A KEGG organism pathway
Organism: Meriones unguiculatus (Mongolian gerbil) (Eukaryotes > Animals > Mammals > Rodents)
Genes are placed on KEGG's reference pathway by orthology. The organism may not use every step.

[Interactions and regulation (reference wiring, genes placed by orthology)]
- Cd80/Cd86 activates Cd28 and Ctla4.
- Angpt1 binds Tek.
- Itgal/Itgb2 binds Icam1.
- Tlr2/Tlr4 indirectly activates Jun/Fos.
- Tnfsf11 activates Tnfrsf11a.

[Genes]
- 110539590: cathepsin 8-like [K01365; EC 3.4.22.15]
- 110541891: cathepsin 7-like isoform X2 [K01365; EC 3.4.22.15]
- Ctsv (110555714): cathepsin L2 isoform X1 [K01365; EC 3.4.22.15]
- 110564891: cathepsin 7-like [K01365; EC 3.4.22.15]
- Ctsk (110541001): cathepsin K [K01371; EC 3.4.22.38]
- 110542735: interstitial collagenase A-like [K01388; EC 3.4.24.7]
- 110558090: stromelysin-1 [K01394; EC 3.4.24.17]
- Atp6v1h (110564479): V-type proton ATPase subunit H isoform X1 [K02144]
- Atp6v1a (110560761): V-type proton ATPase catalytic subunit A [K02145; EC 7.1.2.2]
- Atp6v0d1 (110545715): V-type proton ATPase subunit d 1 [K02146]
- Atp6v0d2 (110565723): V-type proton ATPase subunit d 2 [K02146]
- Atp6v1b1 (110551236): V-type proton ATPase subunit B, kidney isoform [K02147]
- Atp6v1b2 (110557632): V-type proton ATPase subunit B, brain isoform [K02147]
- Atp6v1c2 (110552276): V-type proton ATPase subunit C 2 isoform X1 [K02148]
- Atp6v1c1 (110564275): V-type proton ATPase subunit C 1 isoform X1 [K02148]
- Atp6v1d (110557052): V-type proton ATPase subunit D [K02149]
- Atp6v1e1 (110546059): V-type proton ATPase subunit E 1 [K02150]
- Atp6v1e2 (110552341): V-type proton ATPase subunit E 2 [K02150]
- Atp6v1f (110564417): V-type proton ATPase subunit F [K02151]
- 110543308: V-type H+-transporting ATPase subunit G [K02152]
- Atp6v1g1 (110556304): V-type proton ATPase subunit G 1 [K02152]
- Atp6v1g2 (110560128): V-type proton ATPase subunit G 2 isoform X1 [K02152]
- Atp6v1g3 (110560151): V-type proton ATPase subunit G 3 [K02152]
- Atp6v0e1 (110547820): V-type proton ATPase subunit e 1 [K02153]
- Atp6v0e2 (110559189): V-type proton ATPase subunit e 2 [K02153]
- Tcirg1 (110547113): V-type proton ATPase 116 kDa subunit a 3 [K02154]
- Atp6v0a4 (110547515): V-type proton ATPase 116 kDa subunit a 4 [K02154]
- Atp6v0a1 (110550886): V-type proton ATPase 116 kDa subunit a 1 isoform X4 [K02154]
- Atp6v0a2 (110552691): V-type proton ATPase 116 kDa subunit a 2 [K02154]
- Atp6v0c (110553030): V-type proton ATPase 16 kDa proteolipid subunit c isoform X1 [K02155]
- Tnf (110560136): LOW QUALITY PROTEIN: tumor necrosis factor [K03156]
- Ltb (110560142): lymphotoxin-beta [K03157]
- Atp6v0b (110552933): V-type proton ATPase 21 kDa proteolipid subunit c'' [K03661]
- Atp6ap1 (110562533): V-type H+-transporting ATPase S1 subunit [K03662]
- Fos (110546962): protein c-Fos [K04379]
- Il1a (110551396): interleukin-1 alpha [K04383]
- Jun (110559727): transcription factor Jun [K04448]
- Il1b (110551400): interleukin-1 beta [K04519]
- Ifng (110561827): interferon gamma [K04687]
- Tek (110552526): angiopoietin-1 receptor isoform X1 [K05121; EC 2.7.10.1]
- Tnfrsf11a (110539357): tumor necrosis factor receptor superfamily member 11A isoform X1 [K05147]
- Pth (110562910): parathyroid hormone [K05261]
- Il6 (110539463): interleukin-6 [K05405]
- 110555679: C-C motif chemokine 3 [K05408]
- Cd80 (110555398): T-lymphocyte activation antigen CD80 isoform X1 [K05412]
- Cd86 (110540129): T-lymphocyte activation antigen CD86 isoform X1 [K05413]
- Il11 (110561070): interleukin-11 [K05417]
- Il23a (110559386): interleukin-23 subunit alpha [K05426]
- Csf2 (110561713): granulocyte-macrophage colony-stimulating factor [K05427]
- Il15 (110562738): interleukin-15 isoform X1 [K05433]
- Vegfa (110550366): vascular endothelial growth factor A, long form isoform X3 [K05448]
- Csf1 (110545505): macrophage colony-stimulating factor 1 isoform X1 [K05453]
- Angpt1 (110552616): angiopoietin-1 isoform X2 [K05465]
- Tnfsf11 (110562414): tumor necrosis factor ligand superfamily member 11 [K05473]
- Tnfsf13 (110555132): tumor necrosis factor ligand superfamily member 13 [K05475]
- Tnfsf13b (110555175): tumor necrosis factor ligand superfamily member 13B isoform X2 [K05476]
- Il18 (110562014): interleukin-18 [K05482]
- Il17a (110548302): interleukin-17A [K05489]
- 110560483: C-X-C motif chemokine 1/2/3 [K05505]
- 110560489: C-X-C motif chemokine 1/2/3 [K05505]
- 110560490: C-X-C motif chemokine 1/2/3 [K05505]
- 110560486: C-X-C motif chemokine 5/6 [K05506]
- Itgal (110548001): integrin alpha-L isoform X1 [K05718]
- Itgb2 (110545086): integrin beta-2 [K06464]
- Cd28 (110554770): T-cell-specific surface glycoprotein CD28 [K06470]
- Icam1 (110555772): intercellular adhesion molecule 1 isoform X1 [K06490]
- Ctla4 (110554772): cytotoxic T-lymphocyte protein 4 isoform X1 [K06538]
- 110542965: MHC class II antigen [K06752]
- 110543034: MHC class II antigen [K06752]
- 110543060: MHC class II antigen [K06752]
- 110543088: MHC class II antigen [K06752]
- 110543117: MHC class II antigen [K06752]
- 110543181: MHC class II antigen [K06752]
- 110543223: MHC class II antigen [K06752]
- 110543234: MHC class II antigen [K06752]
- 110543301: MHC class II antigen [K06752]
- 110543331: MHC class II antigen [K06752]
- 110544088: MHC class II antigen [K06752]
- Cxcl12 (110565182): stromal cell-derived factor 1 isoform X1 [K10031]
- Tlr2 (110541773): toll-like receptor 2 [K10159]
- Tlr4 (110565332): toll-like receptor 4 [K10160]
- Ccl5 (110555684): C-C motif chemokine 5 [K12499]
- Tgfb1 (110561197): transforming growth factor beta-1 proprotein [K13375]
- Tgfb2 (110549244): transforming growth factor beta-2 proprotein isoform X2 [K13376]
- Tgfb3 (110558214): transforming growth factor beta-3 proprotein [K13377]
- Acp5 (110552452): tartrate-resistant acid phosphatase type 5 [K14379; EC 3.1.3.2]
- 110564365: C-C motif chemokine 2 [K14624]
- Ccl20 (110561254): C-C motif chemokine 20 isoform X1 [K14625]

This pathway is Rheumatoid arthritis - Meriones unguiculatus (Mongolian gerbil).
KEGG pathway mun05323
Class: Human Diseases > Immune disease
